IMP biosynthesis via de novo pathway in Lentzea jiangxiensis

Class: Purine metabolism. Proteins placed by automatic annotation (unreviewed entries).

Sub-pathway: IMP from 5-formamido-1-(5-phospho-D-ribosyl)imidazole-4-carboxamide
Step 1 of 1: IMP cyclohydrolase (EC 3.5.4.10); phosphoribosylaminoimidazolecarboxamide formyltransferase (EC 2.1.2.3). Genes: purH (SAMN05421507_101357, A0A1H0EGB0)
  IMP + H2O = 5-formamido-1-(5-phospho-D-ribosyl)imidazole-4-carboxamide [RHEA:18445]
  (6R)-10-formyltetrahydrofolate + 5-amino-1-(5-phospho-beta-D-ribosyl)imidazole-4-carboxamide = 5-formamido-1-(5-phospho-D-ribosyl)imidazole-4-carboxamide + (6S)-5,6,7,8-tetrahydrofolate [RHEA:22192]

Sub-pathway: N(1)-(5-phospho-D-ribosyl)glycinamide from 5-phospho-alpha-D-ribose 1-diphosphate
Step 1 of 2: amidophosphoribosyltransferase (EC 2.4.2.14). Genes: purF (SAMN05421507_11685, A0A1H0VYG4)
  5-phospho-beta-D-ribosylamine + L-glutamate + diphosphate = 5-phospho-alpha-D-ribose 1-diphosphate + L-glutamine + H2O [RHEA:14905]
Step 2 of 2: phosphoribosylamine--glycine ligase (EC 6.3.4.13). Genes: purD (SAMN05421507_116136, A0A1H0W001)
  5-phospho-beta-D-ribosylamine + glycine + ATP = N(1)-(5-phospho-beta-D-ribosyl)glycinamide + ADP + phosphate + H(+) [RHEA:17453]

Sub-pathway: N(2)-formyl-N(1)-(5-phospho-D-ribosyl)glycinamide from N(1)-(5-phospho-D-ribosyl)glycinamide (10-formyl THF route)
Step 1 of 1: phosphoribosylglycinamide formyltransferase 1 (EC 2.1.2.2). Genes: SAMN05421507_101356 (A0A1H0EG78)
  N(1)-(5-phospho-beta-D-ribosyl)glycinamide + (6R)-10-formyltetrahydrofolate = N(2)-formyl-N(1)-(5-phospho-beta-D-ribosyl)glycinamide + (6S)-5,6,7,8-tetrahydrofolate + H(+) [RHEA:15053]

Sub-pathway: 5-amino-1-(5-phospho-D-ribosyl)imidazole from N(2)-formyl-N(1)-(5-phospho-D-ribosyl)glycinamide
Step 1 of 2: phosphoribosylformylglycinamidine synthase (EC 6.3.5.3). Genes: purL (SAMN05421507_10884, A0A1H0SJK8), purL (SAMN05421507_116106, A0A1H0VZ74), purS (SAMN05421507_116108, A0A1H0VZT8)
  N(2)-formyl-N(1)-(5-phospho-beta-D-ribosyl)glycinamide + L-glutamine + ATP + H2O = 2-formamido-N(1)-(5-O-phospho-beta-D-ribosyl)acetamidine + L-glutamate + ADP + phosphate + H(+) [RHEA:17129]
Step 1 of 2: phosphoribosylformylglycinamidine synthase (EC 6.3.5.3); glutaminase (EC 3.5.1.2). Genes: purQ (SAMN05421507_116107, A0A1H0VZ47)
  N(2)-formyl-N(1)-(5-phospho-beta-D-ribosyl)glycinamide + L-glutamine + ATP + H2O = 2-formamido-N(1)-(5-O-phospho-beta-D-ribosyl)acetamidine + L-glutamate + ADP + phosphate + H(+) [RHEA:17129]
  L-glutamine + H2O = L-glutamate + NH4(+) [RHEA:15889]
Step 2 of 2: phosphoribosylformylglycinamidine cyclo-ligase (EC 6.3.3.1). Genes: purM (SAMN05421507_11684, A0A1H0VYF4)
  2-formamido-N(1)-(5-O-phospho-beta-D-ribosyl)acetamidine + ATP = 5-amino-1-(5-phospho-beta-D-ribosyl)imidazole + ADP + phosphate + H(+) [RHEA:23032]

Sub-pathway: 5-amino-1-(5-phospho-D-ribosyl)imidazole-4-carboxylate from 5-amino-1-(5-phospho-D-ribosyl)imidazole (N5-CAIR route)
Step 1 of 2: 5-(carboxyamino)imidazole ribonucleotide synthase (EC 6.3.4.18). Genes: purK (SAMN05421507_101510, A0A1H0ETD8)
  5-amino-1-(5-phospho-beta-D-ribosyl)imidazole + hydrogencarbonate + ATP = 5-carboxyamino-1-(5-phospho-D-ribosyl)imidazole + ADP + phosphate + 2 H(+) [RHEA:19317]
Step 2 of 2: 5-(carboxyamino)imidazole ribonucleotide mutase (EC 5.4.99.18). Genes: purE (SAMN05421507_101511, A0A1H0ETA4)
  5-carboxyamino-1-(5-phospho-D-ribosyl)imidazole + H(+) = 5-amino-1-(5-phospho-D-ribosyl)imidazole-4-carboxylate [RHEA:13193]

Sub-pathway: 5-amino-1-(5-phospho-D-ribosyl)imidazole-4-carboxamide from 5-amino-1-(5-phospho-D-ribosyl)imidazole-4-carboxylate
Step 1 of 2: phosphoribosylaminoimidazolesuccinocarboxamide synthase (EC 6.3.2.6). Genes: purC (SAMN05421507_116114, A0A1H0W0E8)
  5-amino-1-(5-phospho-D-ribosyl)imidazole-4-carboxylate + L-aspartate + ATP = (2S)-2-[5-amino-1-(5-phospho-beta-D-ribosyl)imidazole-4-carboxamido]succinate + ADP + phosphate + 2 H(+) [RHEA:22628]
Step 2 of 2: adenylosuccinate lyase (EC 4.3.2.2). Genes: SAMN05421507_116117 (A0A1H0VZW6)
  (2S)-2-[5-amino-1-(5-phospho-beta-D-ribosyl)imidazole-4-carboxamido]succinate = 5-amino-1-(5-phospho-beta-D-ribosyl)imidazole-4-carboxamide + fumarate [RHEA:23920]
  N(6)-(1,2-dicarboxyethyl)-AMP = fumarate + AMP [RHEA:16853]

Sub-pathway: formate from 10-formyl-5,6,7,8-tetrahydrofolate
Step 1 of 1: formyltetrahydrofolate deformylase (EC 3.5.1.10). Genes: purU (SAMN05421507_10167, A0A1H0DPY9)
  (6R)-10-formyltetrahydrofolate + H2O = (6S)-5,6,7,8-tetrahydrofolate + formate + H(+) [RHEA:19833]
